Organism: Gigaspora rosea. Proteins placed by automatic annotation (unreviewed entries).

Member: galactokinase (EC 2.7.1.6). Genes: C2G38_1998131 (A0A397VQ38)
  alpha-D-galactose + ATP = alpha-D-galactose 1-phosphate + ADP + H(+) [RHEA:13553]
Member: UDP-glucose--hexose-1-phosphate uridylyltransferase (EC 2.7.7.12). Genes: C2G38_1951565 (A0A397W339)
  alpha-D-galactose 1-phosphate + UDP-alpha-D-glucose = alpha-D-glucose 1-phosphate + UDP-alpha-D-galactose [RHEA:13989]
Member: UDP-glucose 4-epimerase (EC 5.1.3.2). Genes: C2G38_1989372 (A0A397U0P7), C2G38_1984885 (A0A397UBU0)
  UDP-alpha-D-glucose = UDP-alpha-D-galactose [RHEA:22168]

Pathway: galactose metabolism (carbohydrate metabolism) in Gigaspora rosea.
